# Pterine Biosynthesis (SMP0087343, PW088362)

Organism: Rattus norvegicus
Category: Metabolite Pathway / Metabolic
Propagated by homology from SMP0000005

## Steps
1. Guanosine triphosphate + Water => Formic acid + Formamidopyrimidine nucleoside triphosphate; catalyst: GTP cyclohydrolase (Gchfr, Gch1); EC 3.5.4.16; in Cytosol
2. Formamidopyrimidine nucleoside triphosphate + Water => Formic acid + 2,5-Diaminopyrimidine nucleoside triphosphate; catalyst: GTP cyclohydrolase (Gchfr, Gch1); EC 3.5.4.16; in Cytosol
3. 2,5-Diaminopyrimidine nucleoside triphosphate => 2,5-Diamino-6-(5'-triphosphoryl-3',4'-trihydroxy-2'-oxopentyl)-amino-4-oxopyrimidine; catalyst: GTP cyclohydrolase (Gchfr, Gch1); EC 3.5.4.16; in Cytosol
4. 2,5-Diamino-6-(5'-triphosphoryl-3',4'-trihydroxy-2'-oxopentyl)-amino-4-oxopyrimidine => Dihydroneopterin triphosphate + Water; catalyst: GTP cyclohydrolase (Gchfr, Gch1); EC 3.5.4.16; in Cytosol
5. Dihydroneopterin triphosphate => Dyspropterin + PPPi; catalyst: 6-pyruvoyl tetrahydrobiopterin synthase (Pts); EC 4.2.3.12; in Cytosol
6. Dyspropterin + NADP => 1-hydroxy-2-Oxopropyl tetrahydropterin + NADPH; catalyst: Sepiapterin reductase (Spr); EC 1.1.1.153; in Cytosol
7. Dyspropterin + NADP => 6-Lactoyltetrahydropterin + NADPH; catalyst: Sepiapterin reductase (Spr); EC 1.1.1.153; in Cytosol
8. 6-Lactoyltetrahydropterin + NADP => Tetrahydrobiopterin + NADPH; catalyst: Sepiapterin reductase (Spr); EC 1.1.1.153; in Cytosol
9. NADP + Tetrahydrobiopterin + Water => 7,8-Dihydroneopterin + NADPH; catalyst: Dihydrofolate reductase (Dhfr); EC 1.5.1.3; in Cytosol
10. 7,8-Dihydroneopterin + NADP => NADPH + Sepiapterin; catalyst: Sepiapterin reductase (Spr); EC 1.1.1.153; in Cytosol
11. 7,8-Dihydroneopterin + NADPH => NADP + Sepiapterin; catalyst: Carbonyl reductase [NADPH] 1 (Cbr1); in Cytosol
12. 7,8-Dihydroneopterin => Neopterin; in Cytosol
13. NADP + Tetrahydrobiopterin => Dihydrobiopterin + NADPH; catalyst: Dihydropteridine reductase (Qdpr); EC 1.5.1.34; in Cytosol
14. NAD + 6-Lactoyltetrahydropterin <=> 1-hydroxy-2-Oxopropyl tetrahydropterin + NADH; catalyst: Sepiapterin reductase (Spr); EC 1.1.1.153; in Cytosol
15. 6-Lactoyltetrahydropterin => Sepiapterin; in Cytosol
16. Dyspropterin + NADP => 6-Lactoyltetrahydropterin + NADPH; catalyst: Aldose reductase (Akr1b1); EC 1.1.1.21; in Cytosol
17. Dyspropterin + NADP => 6-Lactoyltetrahydropterin + NADPH; catalyst: Carbonyl reductase [NADPH] 1 (Cbr1); in Cytosol

## Linked pathways
Purine Metabolism (SMP0000050) via Guanosine triphosphate

## Proteins
Carbonyl reductase [NADPH] 1 (Cbr1, Q3KR58); Dihydrofolate reductase (Dhfr, Q920D2); GTP cyclohydrolase 1 (Gch1, P22288); GTP cyclohydrolase 1 feedback regulatory protein (Gchfr, P70552); 6-pyruvoyl tetrahydrobiopterin synthase (Pts, P27213); Sepiapterin reductase (Spr, P18297); Dihydropteridine reductase (Qdpr, P11348); Aldose reductase (Akr1b1, P07943)

## Metabolites
1-hydroxy-2-Oxopropyl tetrahydropterin; 2,5-Diamino-6-(5'-triphosphoryl-3',4'-trihydroxy-2'-oxopentyl)-amino-4-oxopyrimidine; 2,5-Diaminopyrimidine nucleoside triphosphate; 6-Lactoyltetrahydropterin; 7,8-Dihydroneopterin; Dihydrobiopterin; Dihydroneopterin triphosphate; Dyspropterin; Formamidopyrimidine nucleoside triphosphate; Formic acid; Guanosine triphosphate; NAD; NADH; NADP; NADPH; Neopterin; PPPi; Sepiapterin; Tetrahydrobiopterin; Water

## Description
Folates are very important cofactors that provide support for many biosynthetic reactions. The reactions depicted in this pathway include reactions that are paired with transports, within the cell, travelling intracellularly, which allows folate to be absorbed by cells, as well as the synthesis of pterines, which are used in folate synthesis. Two branches are depicted: Pterin synthesis and Folate biosynthesis. In pterin synthesis, GTP is the precursor for pterin biosynthesis. In the first reaction, GTP cyclohydrolase acts to create formamidopyrimidine nucleoside triphosphate from guanosine triphosphate, which is provided from the purine metabolism pathway. Formamidopyrimidine nucleoside triphosphate then uses GTP cyclohydrolase again to create 2,5-diaminopyrimidine nucleoside triphosphate. GTP cyclohydrolase then works with 2,5-diaminopyrimidine nucleoside triphosphate to produce 2,3-diamino-6-(5’-triphosphoryl-3’,4’-trihydroxy-2’-oxopentyl)-amino-4-oxopyrimidine, which is then converted by GTP cyclohydrolase to dihydroneopterin triphosphate. Dihydroneopterin is then transported to the mitochondria and subsequently catalyzed into dyspropterin, which then exits the mitochondria to continue pterin biosynthesis. Once having been transported from the mitochondria, dyspropterin uses sepiapterin reductase, aldose reductase and carbonyl reductase [NADPH] 1 to create 6-lactoyltetrahydropterin. This compound then undergoes 2 reactions, the first being sepiapterin reductase converting 6-lactoyltetrahydropterin into tetrahydrobiopterin, the second being 6-lactoyltetrahydropterin being converted to sepiapterin. Both branches of pterin reactions then respectively end in the creation of neopterin and dihydrobiopterin.

## References
PMID 1985963, PMID 7802677, PMID 2557335, PMID 8702680, PMID 9092499, PMID 15489334, PMID 1939130, PMID 8137809